Phosphatidylethanolamine biosynthesis in Aliidiomarina shirensis

Class: Phospholipid metabolism. Proteins placed by automatic annotation (unreviewed entries).

Sub-pathway: phosphatidylethanolamine from CDP-diacylglycerol
Step 2 of 2: phosphatidylserine decarboxylase (EC 4.1.1.65). Genes: psd (CWE13_07635, A0A432WTC9)
  a 1,2-diacyl-sn-glycero-3-phospho-L-serine + H(+) = a 1,2-diacyl-sn-glycero-3-phosphoethanolamine + CO2 [RHEA:20828]
